Organism: Mangrovibacillus cuniculi. Proteins placed by automatic annotation (unreviewed entries).

Sub-pathway: (R)-pantoate from 3-methyl-2-oxobutanoate
Step 1 of 2: 3-methyl-2-oxobutanoate hydroxymethyltransferase (EC 2.1.2.11). Genes: panB (G8O30_06725, A0A7S8CBA1)
  (6R)-5,10-methylene-5,6,7,8-tetrahydrofolate + 3-methyl-2-oxobutanoate + H2O = 2-dehydropantoate + (6S)-5,6,7,8-tetrahydrofolate [RHEA:11824]
Step 2 of 2: 2-dehydropantoate 2-reductase (EC 1.1.1.169). Genes: G8O30_04370 (A0A7S8CA63)
  (R)-pantoate + NADP(+) = 2-dehydropantoate + NADPH + H(+) [RHEA:16233]

Sub-pathway: beta-alanine from L-aspartate
Step 1 of 1: aspartate 1-decarboxylase (EC 4.1.1.11). Genes: panD (G8O30_06715, A0A7S8CB13)
  L-aspartate + H(+) = beta-alanine + CO2 [RHEA:19497]

Sub-pathway: (R)-pantothenate from (R)-pantoate and beta-alanine
Step 1 of 1: pantoate--beta-alanine ligase (AMP-forming) (EC 6.3.2.1). Genes: panC (G8O30_06720, A0A7S8CB04)
  (R)-pantoate + beta-alanine + ATP = (R)-pantothenate + AMP + diphosphate + H(+) [RHEA:10912]

Pathway: (R)-pantothenate biosynthesis (cofactor biosynthesis) in Mangrovibacillus cuniculi.
